Organism: Lupinus albus
Source: MapMan bin assignment (PLAZA 5.0)

Genes assigned to this bin (2):
- Lalb_Chr07g0181411
- Lalb_Chr13g0299191

MapMan bin: Protein biosynthesis > translation initiation > Pre-Initiation Complex (PIC) module > eIF3 mRNA-to-PIC binding complex > component eIF3k
Identifier: 17.4.1.3.11
Parent bin: Protein biosynthesis > translation initiation > Pre-Initiation Complex (PIC) module > eIF3 mRNA-to-PIC binding complex
